Organism: Streptomyces swartbergensis. Proteins placed by automatic annotation (unreviewed entries).

Sub-pathway: L-kynurenine from L-tryptophan
Step 1 of 2: tryptophan 2,3-dioxygenase (EC 1.13.11.11). Genes: kynA (CA983_39110, A0A243RAZ0)
  L-tryptophan + O2 = N-formyl-L-kynurenine [RHEA:24536]

Pathway: L-tryptophan degradation via kynurenine pathway (amino-acid degradation) in Streptomyces swartbergensis.
